Ubiquinone and other terpenoid-quinone biosynthesis - Anopheles merus
KEGG pathway amer00130
Organism: Anopheles merus (Eukaryotes > Animals > Insects > Diptera)
The steps and any description are KEGG's general ones. This genome's genes are matched to them by orthology.
Only part of this genome's gene assignments is listed here.
Class: Metabolism > Metabolism of cofactors and vitamins

## Ubiquinone biosynthesis, eukaryotes, 4-hydroxybenzoate + polyprenyl-PP => ubiquinone (module M00128, complete in this genome)
(1) 4-Hydroxybenzoate + all-trans-Polyprenyl diphosphate => 4-Hydroxy-3-polyprenylbenzoate. all-trans-Polyprenyl diphosphate + 4-Hydroxybenzoate <=> 4-Hydroxy-3-polyprenylbenzoate + Diphosphate (R05000, EC 2.5.1.39). Catalysed by 4-hydroxybenzoate polyprenyltransferase: Coq2 (121589965).
(2) 4-Hydroxy-3-polyprenylbenzoate => 3,4-Dihydroxy-5-polyprenylbenzoate. 4-Hydroxy-3-polyprenylbenzoate + 2 Reduced [2Fe-2S] ferredoxin + Oxygen + 2 H+ <=> 3,4-Dihydroxy-5-polyprenylbenzoate + 2 Oxidized [2Fe-2S] ferredoxin + H2O (R08770, EC 1.14.15.45). Catalysed by 4-hydroxy-3-polyprenylbenzoate 5-hydroxylase / 2-methoxy-6-polyprenylphenol 4-hydroxylase: Coq6 (121591053).
(3) 3,4-Dihydroxy-5-polyprenylbenzoate => 3-Methoxy-4-hydroxy-5-polyprenylbenzoate. 3,4-Dihydroxy-5-polyprenylbenzoate + S-Adenosyl-L-methionine <=> 3-Methoxy-4-hydroxy-5-polyprenylbenzoate + S-Adenosyl-L-homocysteine (R08771, EC 2.1.1.114). Catalysed by polyprenyldihydroxybenzoate methyltransferase / 3-demethylubiquinol 3-O-methyltransferase: Coq3 (121599364).
(4) 3-Methoxy-4-hydroxy-5-polyprenylbenzoate => 2-Polyprenyl-6-methoxyphenol. 3-Methoxy-4-hydroxy-5-polyprenylbenzoate <=> 2-Polyprenyl-6-methoxyphenol + CO2 (R08772, EC 4.1.1.130). Catalysed by 4-hydroxy-3-methoxy-5-polyprenylbenzoate decarboxylase: 121601591.
(5) 2-Polyprenyl-6-methoxyphenol => 2-Methoxy-6-all-trans-polyprenyl-1,4-benzoquinol. 2-Polyprenyl-6-methoxyphenol + 2 Reduced [2Fe-2S] ferredoxin + Oxygen + 2 H+ <=> 2-Methoxy-6-all-trans-polyprenyl-1,4-benzoquinol + 2 Oxidized [2Fe-2S] ferredoxin + H2O (R13426, EC 1.14.15.46). Catalysed by 4-hydroxy-3-polyprenylbenzoate 5-hydroxylase / 2-methoxy-6-polyprenylphenol 4-hydroxylase: Coq6.
(6) 2-Methoxy-6-all-trans-polyprenyl-1,4-benzoquinol => 5-Methoxy-2-methyl-3-(all-trans-polyprenyl)benzene-1,4-diol. S-Adenosyl-L-methionine + 2-Methoxy-6-all-trans-polyprenyl-1,4-benzoquinol <=> S-Adenosyl-L-homocysteine + 5-Methoxy-2-methyl-3-(all-trans-polyprenyl)benzene-1,4-diol (R09737, EC 2.1.1.201). Catalysed by 2-methoxy-6-polyprenyl-1,4-benzoquinol methylase: Coq5 (121599723).
(7) 5-Methoxy-2-methyl-3-(all-trans-polyprenyl)benzene-1,4-diol <=> 2-Polyprenyl-3-methyl-6-methoxy-1,4-benzoquinone. Reaction R13456.
(8) 2-Polyprenyl-3-methyl-6-methoxy-1,4-benzoquinone => 2-Polyprenyl-3-methyl-5-hydroxy-6-methoxy-1,4-benzoquinone. Reaction R13408.
(9) 2-Polyprenyl-3-methyl-5-hydroxy-6-methoxy-1,4-benzoquinone <=> Ubiquinone. 2-Polyprenyl-3-methyl-5-hydroxy-6-methoxy-1,4-benzoquinone + S-Adenosyl-L-methionine <=> Ubiquinone + S-Adenosyl-L-homocysteine (R08781, EC 2.1.1.64). Catalysed by polyprenyldihydroxybenzoate methyltransferase / 3-demethylubiquinol 3-O-methyltransferase: Coq3.

## Further reactions
  5-Methoxy-2-methyl-3-(all-trans-polyprenyl)benzene-1,4-diol => 3-Demethylubiquinol. 5-Methoxy-2-methyl-3-(all-trans-polyprenyl)benzene-1,4-diol + Reduced acceptor + Oxygen <=> 3-Demethylubiquinol + Acceptor + H2O (R12067, EC 1.14.99.60). Catalysed by 3-demethoxyubiquinol 3-hydroxylase: Coq7 (121589595).
  Phylloquinol => Vitamin K1 epoxide. Gla protein + Vitamin K1 epoxide + H2O <=> Gla protein precursor + Phylloquinol + CO2 + Oxygen (R05144, EC 4.1.1.90). Catalysed by vitamin K-dependent gamma-carboxylase: 121592795.
  Vitamin K1 epoxide => Phylloquinone. Phylloquinone + Oxidized dithiothreitol + H2O <=> Vitamin K1 epoxide + Dithiothreitol (R03511, EC 1.17.4.4). Catalysed by vitamin-K-epoxide reductase (warfarin-sensitive): Vkor (121597631).
  Links 2-Polyprenyl-3-methyl-6-methoxy-1,4-benzoquinone and 2-Polyprenyl-3-methyl-5-hydroxy-6-methoxy-1,4-benzoquinone. 2-Polyprenyl-3-methyl-6-methoxy-1,4-benzoquinone + Reduced acceptor + Oxygen <=> 2-Polyprenyl-3-methyl-5-hydroxy-6-methoxy-1,4-benzoquinone + Acceptor + H2O (R08775, EC 1.14.13.-). Catalysed by 3-demethoxyubiquinol 3-hydroxylase: Coq7.
  Menaquinol => 2,3-Epoxymenaquinone. 2,3-Epoxymenaquinone + Gla protein + H2O <=> Menaquinol + Gla protein precursor + CO2 + Oxygen (R09991, EC 4.1.1.90). Catalysed by vitamin K-dependent gamma-carboxylase: 121592795.
  2,3-Epoxymenaquinone => Menaquinone. 2,3-Epoxymenaquinone + Dithiothreitol <=> Menaquinone + Oxidized dithiothreitol + H2O (R09992, EC 1.17.4.4). Catalysed by vitamin-K-epoxide reductase (warfarin-sensitive): Vkor.
  L-Tyrosine => 3-(4-Hydroxyphenyl)pyruvate. L-Tyrosine + 2-Oxoglutarate <=> 3-(4-Hydroxyphenyl)pyruvate + L-Glutamate (R00734, EC 2.6.1.5). Catalysed by tyrosine aminotransferase: Tat (121599030).
  3-(4-Hydroxyphenyl)pyruvate => Homogentisate. 3-(4-Hydroxyphenyl)pyruvate + Oxygen <=> Homogentisate + CO2 (R02521, EC 1.13.11.27). Catalysed by 4-hydroxyphenylpyruvate dioxygenase: 121594899.
  4-Coumarate => p-Coumaroyl-CoA. ATP + 4-Coumarate + CoA <=> AMP + Diphosphate + p-Coumaroyl-CoA (R01616, EC 6.2.1.12). Catalysed by 4-coumarate--CoA ligase: 121603608.
  2-Hexaprenyl-3-methyl-5-hydroxy-6-methoxy-1,4-benzoquinone => Ubiquinone. 2-Hexaprenyl-3-methyl-5-hydroxy-6-methoxy-1,4-benzoquinone + S-Adenosyl-L-methionine <=> Ubiquinone-6 + S-Adenosyl-L-homocysteine (R02175, EC 2.1.1.64). Catalysed by polyprenyldihydroxybenzoate methyltransferase / 3-demethylubiquinol 3-O-methyltransferase: Coq3.
  S-Adenosyl-L-methionine + 3-Demethylubiquinone-9 <=> S-Adenosyl-L-homocysteine + Ubiquinone-9 (R07235, EC 2.1.1.64). Catalysed by polyprenyldihydroxybenzoate methyltransferase / 3-demethylubiquinol 3-O-methyltransferase: Coq3.
  2-Polyprenyl-6-methoxyphenol + Oxygen <=> 2-Polyprenyl-6-methoxy-1,4-benzoquinone + H2O (R08773, EC 1.14.13.-). Catalysed by 4-hydroxy-3-polyprenylbenzoate 5-hydroxylase / 2-methoxy-6-polyprenylphenol 4-hydroxylase: Coq6.
  2-Polyprenyl-6-methoxy-1,4-benzoquinone + S-Adenosyl-L-methionine <=> 2-Polyprenyl-3-methyl-6-methoxy-1,4-benzoquinone + S-Adenosyl-L-homocysteine (R08774). Catalysed by 2-methoxy-6-polyprenyl-1,4-benzoquinol methylase: Coq5.

## Modules complete in this genome
  Ubiquinone biosynthesis, eukaryotes, 4-hydroxybenzoate + polyprenyl-PP => ubiquinone (M00128)
